Thiamine biosynthesis in Desulfosediminicola ganghwensis IMCC35004

Genome GCF_005116675.2 (Thermodesulfobacteriota); 9 of 11 orthologous groups present.

- ThiC, 4-amino-2-methyl-5-hydroxymethylpyrimidine (HMP) synthase ThiC (COG0422; EC 4.1.99.17): FCL45_RS05375 (WP_136798459.1, 442 aa), FCL45_RS16730 (WP_136799192.1, 444 aa)
- ThiD, Hydroxymethylpyrimidine/phosphomethylpyrimidine kinase (COG0351; EC 2.7.1.49;EC 2.7.4.7): FCL45_RS02235 (WP_136799323.1, 267 aa)
- ThiS, Sulfur carrier protein ThiS (COG2104): FCL45_RS04835 (WP_136797165.1, 75 aa), FCL45_RS21460 (WP_136799712.1, 66 aa)
- ThiE, Thiamine monophosphate synthase (COG0352; EC 2.5.1.3): FCL45_RS11440 (WP_136796831.1, 212 aa), FCL45_RS21450 (WP_136799710.1, 208 aa), FCL45_RS21455 (WP_136799711.1, 197 aa)
- ThiG, Thiazole synthase ThiGH, ThiG subunit (COG2022; EC 2.8.1.10): FCL45_RS21445 (WP_136799709.1, 259 aa)
- ThiH, 2-iminoacetate synthase ThiH (COG1060; EC 4.1.99.19): FCL45_RS07670 (WP_136797352.1, 469 aa), FCL45_RS13860 (WP_136795890.1, 365 aa), FCL45_RS13865 (WP_136795889.1, 355 aa), FCL45_RS21440 (WP_136799708.1, 376 aa)
- ThiL, Thiamine monophosphate kinase (COG0611; EC 2.7.4.16): FCL45_RS14710 (WP_136799251.1, 342 aa)
- ThiM, Hydroxyethylthiazole kinase (COG2145; EC 2.7.1.50): FCL45_RS11435 (WP_136796832.1, 270 aa)
- ThiN, Thiamine pyrophosphokinase (COG1564; EC 2.7.6.2): FCL45_RS13775 (WP_136795902.1, 219 aa)
Not found in this genome: ThiI (COG0301), ThiR (COG1992)
